Organism: Oryza meridionalis
Source: OmeridionalisCyc enzyme list, placed on PMN pathways by enzyme name (computationally predicted pathway/genome database)

Reactions in order:
1. a CDP-diacylglycerol + L-serine => CMP + a phosphatidylserine + H+ (EC 2.7.8.8)
   enzyme: phosphatidylserine synthase, encoded by OMERI01G00680, OMERI01G24400
2. a phosphatidylserine + H+ => a phosphatidylethanolamine + CO2 (EC 4.1.1.65)
   enzyme: phosphatidylserine decarboxylase, encoded by OMERI01G41420

Genes (3): OMERI01G00680, OMERI01G24400, PSD2

The pathway described above is: phosphatidylserine and phosphatidylethanolamine biosynthesis I

Identifier: PWY-5669
Pathway class: Phosphatidylethanolamine Biosynthesis; Phosphatidylserine Biosynthesis
Linked pathways: glycerone phosphate -> glycolysis I (from glucose 6-phosphate); a CDP-diacylglycerol -> CDP-diacylglycerol biosynthesis I
Evidence in the reference record: experimental

Summary (from the reference record of this pathway):
Phospholipids are the major structural components of biological membranes in plants, animals, and yeasts. In plants, phospholipids predominate extra-chloroplast membranes including the plasma membrane, mitochondria membrane, endoplasmic reticulum, and microsomal membrane, with phosphatidylcholine and phosphatidylethanolamine being the major constituents. Phospholipids are mostly synthesized in the endoplasmic reticulum membrane. Once synthesized, they are transported to other phospholipid containing membranes. There are at least three different pathways contribute to phosphatidylethanolamine biosynthesis, the decarboxylation pathway (depicted here), the phosphoethanolamine transfer pathway (phosphatidylethanolamine biosynthesis II), and the base (head group) exchange reaction (an L-1-phosphatidylethanolamine + L-serine → a 3-O-sn-phosphatidyl-L-serine + ethanolamine). The phosphoethanolamine transfer pathway (phosphatidylethanolamine biosynthesis II) is believed to be the major pathway in phosphatidylserine biosynthesis.
